D-ribose degradation in Clostridium drakei

Class: Carbohydrate metabolism. Proteins placed by automatic annotation (unreviewed entries).

Sub-pathway: D-ribose 5-phosphate from beta-D-ribopyranose
Step 1 of 2: D-ribose pyranase (EC 5.4.99.62). Genes: rbsD (B9W14_24145, A0A2U8DXJ1)
  beta-D-ribopyranose = beta-D-ribofuranose [RHEA:25432]
Step 2 of 2: ribokinase (EC 2.7.1.15). Genes: rbsK (B9W14_24150, A0A2U8DXD2)
  D-ribose + ATP = D-ribose 5-phosphate + ADP + H(+) [RHEA:13697]
